A KEGG organism pathway
Organism: Mycteria americana (wood stork) (Eukaryotes > Animals > Birds > other Neoaves)
Projected from a reference pathway through KEGG orthologs, so not all of it need apply to this organism.
Only part of this genome's gene assignments is listed here.

## Reaction sequence 1
1. L-Tyrosine => 3,4-Dihydroxy-L-phenylalanine. L-Tyrosine + Oxygen <=> 3,4-Dihydroxy-L-phenylalanine + H2O (R00731, EC 1.14.18.1). Catalysed by tyrosinase: TYR (142404389). Alternatively: Tetrahydrobiopterin + L-Tyrosine + Oxygen <=> 3,4-Dihydroxy-L-phenylalanine + Dihydrobiopterin + H2O (R01815, EC 1.14.16.2). Catalysed by tyrosine 3-monooxygenase: TH (142409700), 142419537.
2. 3,4-Dihydroxy-L-phenylalanine => Dopamine. 3,4-Dihydroxy-L-phenylalanine <=> Dopamine + CO2 (R02080, EC 4.1.1.28). Catalysed by aromatic-L-amino-acid/L-tryptophan decarboxylase: DDC (142406719).
3. Dopamine => L-Noradrenaline. Dopamine + 2 Ascorbate + Oxygen <=> L-Noradrenaline + 2 Monodehydroascorbate + H2O (R02535, EC 1.14.17.1). Catalysed by dopamine beta-monooxygenase: DBH (142418129).
4. L-Noradrenaline => L-Adrenaline. S-Adenosyl-L-methionine + L-Noradrenaline <=> S-Adenosyl-L-homocysteine + L-Adrenaline (R02533, EC 2.1.1.28). Catalysed by phenylethanolamine N-methyltransferase: PNMT (142419934).

## Reaction sequence 2
1. L-Tyrosine => 3-Iodo-L-tyrosine. Hydroiodic acid + 3-Iodo-L-tyrosine <=> Iodine + L-Tyrosine (R03539, EC 1.11.1.8). Catalysed by thyroid peroxidase: TPO (142407645).
2. 3-Iodo-L-tyrosine => 3,5-Diiodo-L-tyrosine. Hydroiodic acid + 3,5-Diiodo-L-tyrosine <=> 3-Iodo-L-tyrosine + Iodine (R03973, EC 1.11.1.8). Catalysed by thyroid peroxidase: TPO.
3. 3,5-Diiodo-L-tyrosine => Triiodothyronine. 3-Iodo-L-tyrosine + 3,5-Diiodo-L-tyrosine + Hydrogen peroxide <=> Triiodothyronine + Dehydroalanine + 2 H2O (R03953, EC 1.11.1.8). Catalysed by thyroid peroxidase: TPO.
4. From the product of step 2: 3,5-Diiodo-L-tyrosine => Thyroxine. 2 3,5-Diiodo-L-tyrosine + Hydrogen peroxide <=> Thyroxine + Dehydroalanine + 2 H2O (R03208, EC 1.11.1.8). Catalysed by thyroid peroxidase: TPO.

## Reaction sequence 3 (genes listed for only part of it)
1. L-Tyrosine => 3-(4-Hydroxyphenyl)pyruvate. L-Tyrosine + 2-Oxoglutarate <=> 3-(4-Hydroxyphenyl)pyruvate + L-Glutamate (R00734, EC 2.6.1.1, 2.6.1.5). Catalysed by tyrosine aminotransferase: TAT (142413696), 142413698; aspartate aminotransferase, cytoplasmic: GOT1 (142411223); aspartate aminotransferase, mitochondrial: GOT2 (142413837). Alternatively: L-Tyrosine + H2O + Oxygen <=> 3-(4-Hydroxyphenyl)pyruvate + Ammonia + Hydrogen peroxide (R00729, EC 1.4.3.2). Catalysed by L-amino-acid oxidase: IL4I1 (142421360).
2. 3-(4-Hydroxyphenyl)pyruvate => Homogentisate. Reaction R02521.
3. Homogentisate => 4-Maleylacetoacetate. Homogentisate + Oxygen <=> 4-Maleylacetoacetate (R02519, EC 1.13.11.5). Catalysed by homogentisate 1,2-dioxygenase: HGD (142404789).
4. 4-Maleylacetoacetate <=> 4-Fumarylacetoacetate (R03181, EC 5.2.1.2). Catalysed by maleylacetoacetate isomerase: GSTZ1 (142410561).
5. 4-Fumarylacetoacetate => Acetoacetate + Fumarate. Acetoacetate + Fumarate <=> 4-Fumarylacetoacetate + H2O (R01364, EC 3.7.1.2). Catalysed by fumarylacetoacetase: FAH (142411016).

## Further reactions
* 3,4-Dihydroxyphenylacetaldehyde => 3,4-Dihydroxyphenylacetate. 3,4-Dihydroxyphenylacetaldehyde + NAD+ + H2O <=> 3,4-Dihydroxyphenylacetate + NADH + H+ (R03300, EC 1.2.1.5). Catalysed by aldehyde dehydrogenase (NAD(P)+): 142409997.
* 3,4-Dihydroxyphenylacetate => Homovanillate. S-Adenosyl-L-methionine + 3,4-Dihydroxyphenylacetate <=> S-Adenosyl-L-homocysteine + Homovanillate (R03304, EC 2.1.1.6). Catalysed by catechol O-methyltransferase: TOMT (142409563), COMT (142416692).
* 3,4-Dihydroxyphenylacetaldehyde => 3,4-Dihydroxyphenylacetate. 3,4-Dihydroxyphenylacetaldehyde + NADP+ + H2O <=> 3,4-Dihydroxyphenylacetate + NADPH + H+ (R03302, EC 1.2.1.5). Catalysed by aldehyde dehydrogenase (NAD(P)+): 142409997.
* L-Dopachrome <=> 5,6-Dihydroxyindole-2-carboxylate (R03673, EC 5.3.3.12). Catalysed by dopachrome tautomerase: DCT (142404958).
* 5,6-Dihydroxyindole-2-carboxylate => 5,6-Indolequinone-2-carboxylic acid. 2 5,6-Dihydroxyindole-2-carboxylate + Oxygen <=> 2 5,6-Indolequinone-2-carboxylic acid + 2 H2O (R08965, EC 1.14.18.-). Catalysed by tyrosinase-related protein 1: TYRP1 (142421819).
* 5,6-Dihydroxyindole => Indole-5,6-quinone. 2 5,6-Dihydroxyindole + Oxygen <=> 2 Indole-5,6-quinone + 2 H2O (R04884, EC 1.14.18.1). Catalysed by tyrosinase: TYR.
* L-Tyrosine => Tyramine. L-Tyrosine <=> Tyramine + CO2 (R00736, EC 4.1.1.28). Catalysed by aromatic-L-amino-acid/L-tryptophan decarboxylase: DDC.
* Tyramine => 4-Hydroxyphenylacetaldehyde. Tyramine + H2O + Oxygen <=> 4-Hydroxyphenylacetaldehyde + Ammonia + Hydrogen peroxide (R02382, EC 1.4.3.21). Catalysed by primary-amine oxidase: 142419711.
* 4-Hydroxyphenylacetaldehyde <=> 4-Hydroxyphenylacetate. 4-Hydroxyphenylacetaldehyde + NAD+ + H2O <=> 4-Hydroxyphenylacetate + NADH + H+ (R02695, EC 1.2.1.5). Catalysed by aldehyde dehydrogenase (NAD(P)+): 142409997.
* 3-Fumarylpyruvate => Pyruvate + Fumarate. 3-Fumarylpyruvate + H2O <=> Fumarate + Pyruvate (R01085, EC 3.7.1.5). Catalysed by acylpyruvate hydrolase: FAHD1 (142415874).
* Gentisate aldehyde => 2,5-Dihydroxybenzoate. 2,5-Dihydroxybenzoate + Hydrogen peroxide <=> Gentisate aldehyde + Oxygen + H2O (R02657, EC 1.2.3.1). Catalysed by aldehyde oxidase: AOX1 (142414610).
* 4-Hydroxyphenylacetaldehyde <=> 4-Hydroxyphenylacetate. 4-Hydroxyphenylacetaldehyde + NADP+ + H2O <=> 4-Hydroxyphenylacetate + NADPH + H+ (R02697, EC 1.2.1.5). Catalysed by aldehyde dehydrogenase (NAD(P)+): 142409997.
* L-Tyrosine => Dopaquinone. 3,4-Dihydroxy-L-phenylalanine + L-Tyrosine + Oxygen <=> Dopaquinone + 3,4-Dihydroxy-L-phenylalanine + H2O (R02078, EC 1.14.18.1). Catalysed by tyrosinase: TYR.
* Dopamine => 3,4-Dihydroxyphenylacetaldehyde. Dopamine + H2O + Oxygen <=> 3,4-Dihydroxyphenylacetaldehyde + Ammonia + Hydrogen peroxide (R04300, EC 1.4.3.21). Catalysed by primary-amine oxidase: 142419711.
* Dopamine => 3-Methoxytyramine. S-Adenosyl-L-methionine + Dopamine <=> S-Adenosyl-L-homocysteine + 3-Methoxytyramine (R04301, EC 2.1.1.6). Catalysed by catechol O-methyltransferase: TOMT, COMT.
* 3-Methoxy-4-hydroxyphenylacetaldehyde => Homovanillate. 3-Methoxy-4-hydroxyphenylacetaldehyde + NAD+ + H2O <=> Homovanillate + NADH + H+ (R04888, EC 1.2.1.5). Catalysed by aldehyde dehydrogenase (NAD(P)+): 142409997.
* 3-Methoxy-4-hydroxyphenylacetaldehyde => Homovanillate. 3-Methoxy-4-hydroxyphenylacetaldehyde + NADP+ + H2O <=> Homovanillate + NADPH + H+ (R04889, EC 1.2.1.5). Catalysed by aldehyde dehydrogenase (NAD(P)+): 142409997.
* 3,4-Dihydroxymandelaldehyde <=> 3,4-Dihydroxymandelate. 3,4-Dihydroxymandelaldehyde + NAD+ + H2O <=> 3,4-Dihydroxymandelate + NADH + H+ (R04882, EC 1.2.1.5). Catalysed by aldehyde dehydrogenase (NAD(P)+): 142409997.
* 3,4-Dihydroxymandelate <=> 3-Methoxy-4-hydroxymandelate. S-Adenosyl-L-methionine + 3,4-Dihydroxymandelate <=> S-Adenosyl-L-homocysteine + 3-Methoxy-4-hydroxymandelate (R04887, EC 2.1.1.6). Catalysed by catechol O-methyltransferase: TOMT, COMT.
* 3,4-Dihydroxymandelaldehyde <=> 3,4-Dihydroxymandelate. 3,4-Dihydroxymandelaldehyde + NADP+ + H2O <=> 3,4-Dihydroxymandelate + NADPH + H+ (R04883, EC 1.2.1.5). Catalysed by aldehyde dehydrogenase (NAD(P)+): 142409997.
* L-Noradrenaline => L-Normetanephrine. S-Adenosyl-L-methionine + L-Noradrenaline <=> S-Adenosyl-L-homocysteine + L-Normetanephrine (R02534, EC 2.1.1.6). Catalysed by catechol O-methyltransferase: TOMT, COMT.
* 3-Methoxy-4-hydroxyphenylglycolaldehyde => 3-Methoxy-4-hydroxymandelate. 3-Methoxy-4-hydroxyphenylglycolaldehyde + NAD+ + H2O <=> 3-Methoxy-4-hydroxymandelate + NADH + H+ (R04891, EC 1.2.1.5). Catalysed by aldehyde dehydrogenase (NAD(P)+): 142409997.
* 3-Methoxy-4-hydroxyphenylglycolaldehyde => 3-Methoxy-4-hydroxymandelate. 3-Methoxy-4-hydroxyphenylglycolaldehyde + NADP+ + H2O <=> 3-Methoxy-4-hydroxymandelate + NADPH + H+ (R04892, EC 1.2.1.5). Catalysed by aldehyde dehydrogenase (NAD(P)+): 142409997.
* L-Adrenaline => L-Metanephrine. S-Adenosyl-L-methionine + L-Adrenaline <=> S-Adenosyl-L-homocysteine + L-Metanephrine (R02920, EC 2.1.1.6). Catalysed by catechol O-methyltransferase: TOMT, COMT.
* 3,4-Dihydroxyphenylethyleneglycol <=> 3,4-Dihydroxymandelaldehyde. 3,4-Dihydroxyphenylethyleneglycol + NAD+ <=> 3,4-Dihydroxymandelaldehyde + NADH + H+ (R04880, EC 1.1.1.1). Catalysed by S-(hydroxymethyl)glutathione dehydrogenase / alcohol dehydrogenase: 142409289; alcohol dehydrogenase 1/7: 142408702.
* 3,4-Dihydroxyphenylethyleneglycol => 3-Methoxy-4-hydroxyphenylethyleneglycol. S-Adenosyl-L-methionine + 3,4-Dihydroxyphenylethyleneglycol <=> S-Adenosyl-L-homocysteine + 3-Methoxy-4-hydroxyphenylethyleneglycol (R04881, EC 2.1.1.6). Catalysed by catechol O-methyltransferase: TOMT, COMT.

This pathway is Tyrosine metabolism - Mycteria americana (wood stork).
KEGG pathway mame00350
Class: Metabolism > Amino acid metabolism

## Modules complete in this genome
* Thyroid hormone biosynthesis, tyrosine => triiodothyronine/thyroxine (M00043)
* Catecholamine biosynthesis, tyrosine => dopamine => noradrenaline => adrenaline (M00042)
